Organism: Utricularia gibba
Source: MapMan bin assignment (PLAZA 5.0)

Methylcytosine-specific glycosylase (2):
unitig_27.g25399, unitig_37.g12333

MapMan bin: Chromatin organisation > DNA methylation > ROS1-mediated DNA demethylation
Identifier: 12.5.3
Parent bin: Chromatin organisation > DNA methylation
Child terms with annotated genes: Chromatin organisation > DNA methylation > ROS1-mediated DNA demethylation > methylcytosine-specific DNA glycosylase (ROS1) (2)
